DNA replication - Moschus berezovskii (Chinese forest musk deer)
KEGG pathway mbez03030
Organism: Moschus berezovskii (Chinese forest musk deer) (Eukaryotes > Animals > Mammals > Artiodactyla)
The steps and any description are KEGG's general ones. This genome's genes are matched to them by orthology.
Class: Genetic Information Processing > Replication and repair

Genes
  MCM5 (129536952): DNA replication licensing factor MCM5 [K02209; EC 5.6.2.3]
  MCM7 (129545700): DNA replication licensing factor MCM7 isoform X1 [K02210; EC 5.6.2.3]
  MCM4 (129560537): DNA replication licensing factor MCM4 [K02212; EC 5.6.2.3]
  POLA1 (129563800): DNA polymerase alpha catalytic subunit isoform X1 [K02320; EC 2.7.7.7]
  POLA2 (129548782): DNA polymerase alpha subunit B [K02321]
  POLE (129542673): DNA polymerase epsilon catalytic subunit A [K02324; EC 2.7.7.7]
  POLE2 (129562399): DNA polymerase epsilon subunit 2 [K02325; EC 2.7.7.7]
  129555107: DNA polymerase epsilon subunit 3-like [K02326; EC 2.7.7.7]
  POLE3 (129557083): DNA polymerase epsilon subunit 3 [K02326; EC 2.7.7.7]
  POLD1 (129546431): DNA polymerase delta catalytic subunit [K02327; EC 2.7.7.7]
  POLD2 (129552568): DNA polymerase delta subunit 2 [K02328]
  MCM2 (129547658): DNA replication licensing factor MCM2 [K02540; EC 5.6.2.3]
  MCM3 (129543629): LOW QUALITY PROTEIN: DNA replication licensing factor MCM3 [K02541; EC 5.6.2.3]
  MCM6 (129538009): DNA replication licensing factor MCM6 [K02542; EC 5.6.2.3]
  PRIM1 (129536045): DNA primase small subunit [K02684; EC 2.7.7.102]
  PRIM2 (129543641): DNA primase large subunit [K02685]
  SSBP1 (129552720): single-stranded DNA-binding protein, mitochondrial [K03111]
  RNASEH1 (129557222): ribonuclease H1 [K03469; EC 3.1.26.4]
  POLD3 (129554668): DNA polymerase delta subunit 3 isoform X1 [K03504]
  POLD4 (129548702): DNA polymerase delta subunit 4 [K03505]
  POLE4 (129539719): DNA polymerase epsilon subunit 4 [K03506; EC 2.7.7.7]
  FEN1 (129548884): flap endonuclease 1 [K04799; EC 3.1.-.-]
  129536245: proliferating cell nuclear antigen-like [K04802]
  PCNA (129559971): proliferating cell nuclear antigen [K04802]
  RPA1 (129541461): replication protein A 70 kDa DNA-binding subunit [K07466]
  RPA2 (129538273): replication protein A 32 kDa subunit isoform X1 [K10739]
  RPA3 (129552252): replication protein A 14 kDa subunit [K10740]
  RPA4 (129564351): LOW QUALITY PROTEIN: replication protein A 30 kDa subunit [K10741]
  DNA2 (129555781): DNA replication ATP-dependent helicase/nuclease DNA2 [K10742; EC 5.6.2.3, 3.1.-.-]
  RNASEH2A (129558431): ribonuclease H2 subunit A [K10743; EC 3.1.26.4]
  RNASEH2B (129556289): ribonuclease H2 subunit B [K10744]
  129560867: ribonuclease H2 subunit B [K10744]
  RNASEH2C (129548764): ribonuclease H2 subunit C [K10745]
  LIG1 (129546606): DNA ligase 1 isoform X1 [K10747; EC 6.5.1.1, 6.5.1.6, 6.5.1.7]
  RFC1 (129562067): replication factor C subunit 1 isoform X1 [K10754]
  RFC4 (129544705): replication factor C subunit 4 [K10755]
  RFC2 (129545610): replication factor C subunit 2 [K10755]
  RFC5 (129542821): replication factor C subunit 5 isoform X1 [K10756]
  RFC3 (129556333): replication factor C subunit 3 [K10756]
